NADH dehydrogenase in Anoxybacter fermentans DY22613

Genome GCF_003991135.1 (Clostridia); 4 of 15 orthologous groups present.

- NuoG, NADH dehydrogenase/NADH:ubiquinone oxidoreductase 75 kD subunit (chain G) (COG1034; EC 7.1.1.2): BBF96_RS03165 (WP_127015799.1, 104 aa)
  a ubiquinone + NADH + 5 H(+)(in) = a ubiquinol + NAD(+) + 4 H(+)(out)
- NuoI, Formate hydrogenlyase subunit 6/NADH:ubiquinone oxidoreductase 23 kD subunit (chain I) (COG1143; EC 7.1.1.2): BBF96_RS07865 (WP_127016626.1, 328 aa)
  a ubiquinone + NADH + 5 H(+)(in) = a ubiquinol + NAD(+) + 4 H(+)(out)
- NuoF, NADH:ubiquinone oxidoreductase, NADH-binding 51 kD subunit (chain F) (COG1894; EC 7.1.1.2): BBF96_RS04585 (WP_127016054.1, 1013 aa), BBF96_RS07460 (WP_127016557.1, 621 aa), BBF96_RS09220 (WP_127016875.1, 598 aa), BBF96_RS12485 (WP_205665793.1, 604 aa)
  a ubiquinone + NADH + 5 H(+)(in) = a ubiquinol + NAD(+) + 4 H(+)(out)
- NuoE, NADH:ubiquinone oxidoreductase 24 kD subunit (chain E) (COG1905; EC 7.1.1.2): BBF96_RS04575 (WP_127016052.1, 167 aa), BBF96_RS05535 (WP_127016224.1, 87 aa), BBF96_RS07465 (WP_127016558.1, 165 aa), BBF96_RS09230 (WP_127016877.1, 163 aa), BBF96_RS12480 (WP_127017472.1, 667 aa), BBF96_RS12490 (WP_236777822.1, 166 aa), BBF96_RS12505 (WP_205665633.1, 85 aa), BBF96_RS12695 (WP_127017510.1, 74 aa), BBF96_RS12710 (WP_127017513.1, 83 aa)
  a ubiquinone + NADH + 5 H(+)(in) = a ubiquinol + NAD(+) + 4 H(+)(out)
Not found in this genome: NuoB (COG0377), NuoD (COG0649), NuoK (COG0713), NuoA (COG0838), NuoJ (COG0839), NuoC (COG0852), NuoH (COG1005), NuoN (COG1007), NuoM (COG1008), NuoL (COG1009), NDUFA12 (COG3761)
